CDP-diacylglycerol biosynthesis in Pseudomonas poae

Class: Phospholipid metabolism. Proteins placed by automatic annotation (unreviewed entries).

Sub-pathway: CDP-diacylglycerol from sn-glycerol 3-phosphate
Step 1 of 3: glycerol-3-phosphate 1-O-acyltransferase (EC 2.3.1.15). Genes: plsB (CQZ99_08570, A0A2S9EV17)
  sn-glycerol 3-phosphate + an acyl-CoA = a 1-acyl-sn-glycero-3-phosphate + CoA [RHEA:15325]
Step 2 of 3: 1-acylglycerol-3-phosphate O-acyltransferase (EC 2.3.1.51). Genes: CQZ99_15895 (A0A2S9ENQ0)
  a 1-acyl-sn-glycero-3-phosphate + an acyl-CoA = a 1,2-diacyl-sn-glycero-3-phosphate + CoA [RHEA:19709]
Step 3 of 3: phosphatidate cytidylyltransferase (EC 2.7.7.41). Genes: CQZ99_08460 (A0A2S9EV49)
  a 1,2-diacyl-sn-glycero-3-phosphate + CTP + H(+) = a CDP-1,2-diacyl-sn-glycerol + diphosphate [RHEA:16229]
